Amino acid metabolism > biosynthesis > aspartate family > asparagine > L-asparaginase
Allium sativum, MapMan bin assignment (PLAZA 5.0)

Identifier: 4.1.2.1.2
Parent bin: Amino acid metabolism > biosynthesis > aspartate family > asparagine

Genes assigned to this bin (5):
- Asa2G00079
- Asa3G03695
- Asa5G03212
- Asa5G03214
- Asa5G03215
